Organism: Ceratophyllum demersum
Source: MapMan bin assignment (PLAZA 5.0)

Sulfate (10):
CDE02G3743, CDE04G0177, CDE05G0132, CDE05G0210, CDE05G0940, CDE05G2579, CDE06G1587, CDE07G1867, CDE10G0252, CDE10G0557

Sulfite detoxification (2):
CDE02G1734, CDE05G3065

MapMan bin: Nutrient uptake > sulfur assimilation
Identifier: 25.2
Parent bin: Nutrient uptake
Child terms with annotated genes: Nutrient uptake > sulfur assimilation > sulfate assimilation (10); Nutrient uptake > sulfur assimilation > sulfite detoxification (2)
